Organism: Streptomyces zinciresistens K42. Proteins placed by automatic annotation (unreviewed entries).

Sub-pathway: 5-phospho-alpha-D-ribose 1-diphosphate from D-ribose 5-phosphate (route I)
Step 1 of 1: ribose-phosphate diphosphokinase (EC 2.7.6.1). Genes: prs (SZN_19560, G2GEH9)
  D-ribose 5-phosphate + ATP = 5-phospho-alpha-D-ribose 1-diphosphate + AMP + H(+) [RHEA:15609]

Pathway: 5-phospho-alpha-D-ribose 1-diphosphate biosynthesis (metabolic intermediate biosynthesis) in Streptomyces zinciresistens K42.
